Organism: Ceyx cyanopectus. Proteins placed by automatic annotation (unreviewed entries).

Sub-pathway: AMP from IMP
Step 1 of 2: adenylosuccinate synthase (EC 6.3.4.4). Genes: Adssl1a (CEYCYA_R10615, A0A7L4N9D9)
  IMP + L-aspartate + GTP = N(6)-(1,2-dicarboxyethyl)-AMP + GDP + phosphate + 2 H(+) [RHEA:15753]
Step 2 of 2: adenylosuccinate lyase (EC 4.3.2.2). Genes: Adsl (CEYCYA_R04622, A0A7L4N5W9)
  N(6)-(1,2-dicarboxyethyl)-AMP = fumarate + AMP [RHEA:16853]
  (2S)-2-[5-amino-1-(5-phospho-beta-D-ribosyl)imidazole-4-carboxamido]succinate = 5-amino-1-(5-phospho-beta-D-ribosyl)imidazole-4-carboxamide + fumarate [RHEA:23920]

Pathway: AMP biosynthesis via de novo pathway (purine metabolism) in Ceyx cyanopectus.
